HBEGF: predicted functional interactions
Reactome functional interaction network. Organism: Homo sapiens.

- HBEGF has a predicted functional interaction (classifier score) with MMP7 (0.90), OCLN (0.89).